L-isoleucine biosynthesis in Pontibacter qinzhouensis

Class: Amino-acid biosynthesis. Proteins placed by automatic annotation (unreviewed entries).

Sub-pathway: 2-oxobutanoate from L-threonine
Step 1 of 1: threonine ammonia-lyase (EC 4.3.1.19). Genes: ilvA (FVR03_04545, A0A5C8KDV7)
  L-threonine = 2-oxobutanoate + NH4(+) [RHEA:22108]

Sub-pathway: L-isoleucine from 2-oxobutanoate
Step 1 of 4: acetolactate synthase (EC 2.2.1.6). Genes: ilvB (FVR03_04560, A0A5C8KAW0), ilvN (FVR03_04555, A0A5C8KDX5)
  2 pyruvate + H(+) = (2S)-2-acetolactate + CO2 [RHEA:25249]
Step 3 of 4: dihydroxy-acid dehydratase (EC 4.2.1.9). Genes: ilvD (FVR03_04565, A0A5C8KBK3)
  (2R,3R)-2,3-dihydroxy-3-methylpentanoate = (S)-3-methyl-2-oxopentanoate + H2O [RHEA:27694]
  (2R)-2,3-dihydroxy-3-methylbutanoate = 3-methyl-2-oxobutanoate + H2O [RHEA:24809]
Step 4 of 4: branched-chain-amino-acid transaminase (EC 2.6.1.42). Genes: FVR03_15100 (A0A5C8JGC3)
  L-leucine + 2-oxoglutarate = 4-methyl-2-oxopentanoate + L-glutamate [RHEA:18321]
  L-valine + 2-oxoglutarate = 3-methyl-2-oxobutanoate + L-glutamate [RHEA:24813]
  L-isoleucine + 2-oxoglutarate = (S)-3-methyl-2-oxopentanoate + L-glutamate [RHEA:24801]

Not placed at a step:
Other members. Genes: ilvC (FVR03_04550, A0A5C8KCQ0)
